Gluconeogenesis in Aliidiomarina iranensis

Class: Carbohydrate biosynthesis. Proteins placed by automatic annotation (unreviewed entries).

Member: pyruvate, water dikinase (EC 2.7.9.2). Genes: CWE08_04060 (A0A432W038)
  pyruvate + ATP + H2O = phosphoenolpyruvate + AMP + phosphate + 2 H(+) [RHEA:11364]
Member: glucose-6-phosphate isomerase (EC 5.3.1.9). Genes: pgi (CWE08_09400, A0A432VTC5)
  alpha-D-glucose 6-phosphate = beta-D-fructose 6-phosphate [RHEA:11816]
Member: triose-phosphate isomerase (EC 5.3.1.1). Genes: tpiA (CWE08_06235, A0A432VWU3)
  D-glyceraldehyde 3-phosphate = dihydroxyacetone phosphate [RHEA:18585]
Member: phosphoenolpyruvate carboxykinase (ATP) (EC 4.1.1.49). Genes: pckA (CWE08_01740, A0A432W2E6)
  oxaloacetate + ATP = phosphoenolpyruvate + ADP + CO2 [RHEA:18617]
